EMBL GEMs Bacillus coahuilensis m4 4: Galactose metabolism
Organism: Bacillus coahuilensis m4 4
4 reactions and 1 gene.
The model file names no subsystems; reactions are grouped by the subsystem or pathway that their identifiers have in BiGG, VMH, KEGG or MetaCyc, so a group may be only a fragment of its pathway.

reaction | equation | compartment | EC | gene rule | PMID
6PGALSZ: 6-phospho-beta-galactosidase | H2O + Lactose-6-phosphate → D-Glucose + D-Galactose 6-phosphate | cytosol | - | WP_010174596.1 | -
GAL6PI: Galactose-6-phosphate isomerase | D-Galactose 6-phosphate ⇌ D-Tagatose 6-phosphate | cytosol | - | - | -
GLCAASE3: Beta-glucuronidase (tryptophanyl) | H2O + Tryptophanyl-beta-D-glucuronide → D-Glucuronate + H+ + L-Tryptophan | cytosol | - | - | -
GLCURT: Glucuronosyltransferase (tryptophanyl) | L-Tryptophan + UDP-D-glucuronate ⇌ UDP + Tryptophanyl-beta-D-glucuronide | cytosol | - | - | -